Organism: Thalassovita mangrovi. Proteins placed by automatic annotation (unreviewed entries).

Sub-pathway: S-adenosyl-L-methionine from L-methionine
Step 1 of 1: methionine adenosyltransferase (EC 2.5.1.6). Genes: metK (GR167_17715, A0A6L8LVI8)
  L-methionine + ATP + H2O = S-adenosyl-L-methionine + phosphate + diphosphate [RHEA:21080]

Pathway: S-adenosyl-L-methionine biosynthesis (amino-acid biosynthesis) in Thalassovita mangrovi.
